Pathway: RNA polymerase - Rubinisphaera brasiliensis
KEGG pathway pbs03020
Organism: Rubinisphaera brasiliensis (Prokaryotes > Bacteria > Planctomycetota > Rubinisphaera)
Genes are placed on KEGG's reference pathway by orthology. The organism may not use every step.
Class: Genetic Information Processing > Transcription

Genes
* Plabr_2006: DNA-directed RNA polymerase subunit beta [K03043; EC 2.7.7.6]
* Plabr_2005: DNA-directed RNA polymerase subunit beta' [K03046; EC 2.7.7.6]
* Plabr_0324: RNA polymerase alpha subunit domain protein [K03040; EC 2.7.7.6]
* Plabr_2081: DNA-directed RNA polymerase subunit alpha [K03040; EC 2.7.7.6]
* Plabr_4360: DNA-directed RNA polymerase subunit omega [K03060; EC 2.7.7.6]
* Plabr_0059: hypothetical protein [K03048]
